# Aminobenzoate degradation - Turneriella parva
KEGG pathway tpx00627
Organism: Turneriella parva (Prokaryotes > Bacteria > Spirochaetota > Turneriella)
Projected from a reference pathway through KEGG orthologs, so not all of it need apply to this organism.
Class: Metabolism > Xenobiotics biodegradation and metabolism

[Reactions]
- Benzoyl phosphate => Benzoate. Benzoyl phosphate + H2O <=> Benzoate + Orthophosphate (R01421, EC 3.6.1.7). Catalysed by acylphosphatase: Turpa_1934.
- Phenol => 4-Hydroxybenzoate. 4-Hydroxybenzoate <=> Phenol + CO2 (R01238, EC 4.1.1.61). Catalysed by flavin prenyltransferase: Turpa_1205.
- Benzamide => Benzoate. Benzamide + H2O <=> Benzoate + Ammonia (R05590, EC 3.5.1.4). Catalysed by amidase: Turpa_1987.
